D-tagatose 6-phosphate degradation in Lactobacillus delbrueckii subsp. bulgaricus ATCC 11842 = JCM 1002

Class: Carbohydrate metabolism. Proteins placed by automatic annotation (unreviewed entries).

Sub-pathway: D-glyceraldehyde 3-phosphate and glycerone phosphate from D-tagatose 6-phosphate
Step 1 of 2: tagatose-6-phosphate kinase (EC 2.7.1.144). Genes: fruK (Ldb2041, Q1G8B8)
  D-tagatofuranose 6-phosphate + ATP = D-tagatofuranose 1,6-bisphosphate + ADP + H(+) [RHEA:12420]
